LPS lipid A biosynthesis in Stenotrophomonas maltophilia K279a

Class: Bacterial outer membrane biogenesis. Proteins placed by automatic annotation (unreviewed entries).

Member: UDP-3-O-(3-hydroxymyristoyl)glucosamine N-acyltransferase (EC 2.3.1.191). Genes: lpxD (Smlt1497, B2FI99)
  a UDP-3-O-[(3R)-3-hydroxyacyl]-alpha-D-glucosamine + a (3R)-hydroxyacyl-[ACP] = a UDP-2-N,3-O-bis[(3R)-3-hydroxyacyl]-alpha-D-glucosamine + holo-[ACP] + H(+) [RHEA:53836]
Member: lipid-A-disaccharide synthase (EC 2.4.1.182). Genes: lpxB (Smlt1494, B2FHN5)
  a lipid X + a UDP-2-N,3-O-bis[(3R)-3-hydroxyacyl]-alpha-D-glucosamine = a lipid A disaccharide + UDP + H(+) [RHEA:67828]
